# Carbon fixation in photosynthetic organisms - Trinickia violacea
KEGG pathway tvl00710
Organism: Trinickia violacea (Prokaryotes > Bacteria > Betaproteobacteria > Trinickia)
Projected from a reference pathway through KEGG orthologs, so not all of it need apply to this organism.
Only part of this genome's gene assignments is listed here.
Class: Metabolism > Energy metabolism

[CAM (Crassulacean acid metabolism), dark (module M00168, complete in this genome)]
(1) Phosphoenolpyruvate + CO2 => Oxaloacetate. Orthophosphate + Oxaloacetate <=> H2O + Phosphoenolpyruvate + CO2 (R00345, EC 4.1.1.31). Catalysed by phosphoenolpyruvate carboxylase: FAZ95_05045.
(2) Oxaloacetate => (S)-Malate. (S)-Malate + NAD+ <=> Oxaloacetate + NADH + H+ (R00342, EC 1.1.1.37). Catalysed by malate dehydrogenase: FAZ95_32230, FAZ95_37765.

[Reductive pentose phosphate cycle (Calvin cycle) (module M00165, partly present)]
(1) CO2 + D-Ribulose 1,5-bisphosphate => 3-Phospho-D-glycerate. Reaction R00024.
(2) 3-Phospho-D-glycerate => 3-Phospho-D-glyceroyl phosphate. ATP + 3-Phospho-D-glycerate <=> ADP + 3-Phospho-D-glyceroyl phosphate (R01512, EC 2.7.2.3). Catalysed by phosphoglycerate kinase: FAZ95_03655.
(3) 3-Phospho-D-glyceroyl phosphate => D-Glyceraldehyde 3-phosphate. D-Glyceraldehyde 3-phosphate + Orthophosphate + NAD+ <=> 3-Phospho-D-glyceroyl phosphate + NADH + H+ (R01061, EC 1.2.1.12). Catalysed by glyceraldehyde 3-phosphate dehydrogenase (phosphorylating): gap (FAZ95_18910).
(4) D-Glyceraldehyde 3-phosphate <=> Glycerone phosphate (R01015, EC 5.3.1.1). Catalysed by triosephosphate isomerase (TIM): FAZ95_05985, FAZ95_34895.
(5) D-Glyceraldehyde 3-phosphate + Glycerone phosphate => D-Fructose 1,6-bisphosphate. D-Fructose 1,6-bisphosphate <=> Glycerone phosphate + D-Glyceraldehyde 3-phosphate (R01068, EC 4.1.2.13). Catalysed by fructose-bisphosphate aldolase, class I: FAZ95_20500; fructose-bisphosphate aldolase, class II: FAZ95_03665.
(6) D-Fructose 1,6-bisphosphate => D-Fructose 6-phosphate. D-Fructose 1,6-bisphosphate + H2O <=> D-Fructose 6-phosphate + Orthophosphate (R00762, EC 3.1.3.11). Catalysed by fructose-1,6-bisphosphatase I: FAZ95_16495.
(7) D-Fructose 6-phosphate + D-Glyceraldehyde 3-phosphate => D-Erythrose 4-phosphate + D-Xylulose 5-phosphate. Reaction R01067.
(8) D-Erythrose 4-phosphate + Glycerone phosphate => Sedoheptulose 1,7-bisphosphate. Sedoheptulose 1,7-bisphosphate <=> Glycerone phosphate + D-Erythrose 4-phosphate (R01829, EC 4.1.2.13). Catalysed by fructose-bisphosphate aldolase, class I: FAZ95_20500; fructose-bisphosphate aldolase, class II: FAZ95_03665.
(9) From the product of step 7: D-Erythrose 4-phosphate + D-Fructose 6-phosphate => Sedoheptulose 7-phosphate + D-Glyceraldehyde 3-phosphate. Sedoheptulose 7-phosphate + D-Glyceraldehyde 3-phosphate <=> D-Erythrose 4-phosphate + D-Fructose 6-phosphate (R08575, EC 2.2.1.2). Catalysed by transaldolase: tal (FAZ95_05550).
(10) From the product of step 8: Sedoheptulose 1,7-bisphosphate => Sedoheptulose 7-phosphate. Reaction R01845.
(11) Sedoheptulose 7-phosphate + D-Glyceraldehyde 3-phosphate => D-Ribose 5-phosphate + D-Xylulose 5-phosphate. Reaction R01641.
(12) D-Ribose 5-phosphate <=> D-Ribulose 5-phosphate (R01056, EC 5.3.1.6). Catalysed by ribose 5-phosphate isomerase A: rpiA (FAZ95_09385).
(13) From the product of step 11: D-Xylulose 5-phosphate => D-Ribulose 5-phosphate. Reaction R01529.
(14) D-Ribulose 5-phosphate => D-Ribulose 1,5-bisphosphate. Reaction R01523.

[Further reactions]
* (S)-Malate <=> Pyruvate + CO2. (S)-Malate + NADP+ <=> Pyruvate + CO2 + NADPH + H+ (R00216, EC 1.1.1.40). Catalysed by malate dehydrogenase (oxaloacetate-decarboxylating)(NADP+): FAZ95_18940, FAZ95_20405.

[Modules complete in this genome]
* CAM (Crassulacean acid metabolism), dark (M00168)
